A KEGG organism pathway
Organism: Hymenobacter sublimis (Prokaryotes > Bacteria > Bacteroidota > Hymenobacter)
Genes are placed on KEGG's reference pathway by orthology. The organism may not use every step.
Only part of this genome's gene assignments is listed here.

[Reactions]
- UDP-N-acetyl-alpha-D-glucosamine => UDP-N-acetyl-3-(1-carboxyvinyl)-D-glucosamine. Phosphoenolpyruvate + UDP-N-acetyl-alpha-D-glucosamine <=> UDP-N-acetyl-3-(1-carboxyvinyl)-D-glucosamine + Orthophosphate (R00660, EC 2.5.1.7). Catalysed by UDP-N-acetylglucosamine 1-carboxyvinyltransferase: murA (MWH26_06780).
- UDP-N-acetyl-3-(1-carboxyvinyl)-D-glucosamine => UDP-N-acetylmuramate. UDP-N-acetylmuramate + NAD+ <=> UDP-N-acetyl-3-(1-carboxyvinyl)-D-glucosamine + NADH + H+ (R03191, EC 1.3.1.98). Catalysed by UDP-N-acetylmuramate dehydrogenase: murB (MWH26_09905).
- UDP-N-acetylmuramate => UDP-N-acetylmuramoyl-L-alanine. ATP + UDP-N-acetylmuramate + L-Alanine <=> ADP + Orthophosphate + UDP-N-acetylmuramoyl-L-alanine (R03193, EC 6.3.2.8). Catalysed by UDP-N-acetylmuramate--alanine ligase: murC (MWH26_04200).
- UDP-N-acetylmuramoyl-L-alanine => UDP-N-acetylmuramoyl-L-alanyl-D-glutamate. ATP + UDP-N-acetylmuramoyl-L-alanine + D-Glutamate <=> ADP + Orthophosphate + UDP-N-acetylmuramoyl-L-alanyl-D-glutamate (R02783, EC 6.3.2.9). Catalysed by UDP-N-acetylmuramoylalanine--D-glutamate ligase: murD (MWH26_04185).
- UDP-N-acetylmuramoyl-L-alanyl-gamma-D-glutamyl-L-lysine + D-Alanyl-D-alanine => UDPMurNAc(oyl-L-Ala-D-gamma-Glu-L-Lys-D-Ala-D-Ala). ATP + UDP-N-acetylmuramoyl-L-alanyl-gamma-D-glutamyl-L-lysine + D-Alanyl-D-alanine <=> ADP + Orthophosphate + UDPMurNAc(oyl-L-Ala-D-gamma-Glu-L-Lys-D-Ala-D-Ala) (R04573, EC 6.3.2.10). Catalysed by Alr-MurF fusion protein: MWH26_00460; UDP-N-acetylmuramoyl-tripeptide--D-alanyl-D-alanine ligase: MWH26_16010.
- UDPMurNAc(oyl-L-Ala-D-gamma-Glu-L-Lys-D-Ala-D-Ala) + di-trans,poly-cis-Undecaprenyl phosphate => MurAc(oyl-L-Ala-D-gamma-Glu-L-Lys-D-Ala-D-Ala)-diphospho-undecaprenol. UDPMurNAc(oyl-L-Ala-D-gamma-Glu-L-Lys-D-Ala-D-Ala) + di-trans,poly-cis-Undecaprenyl phosphate <=> UMP + MurAc(oyl-L-Ala-D-gamma-Glu-L-Lys-D-Ala-D-Ala)-diphospho-undecaprenol (R05629, EC 2.7.8.13). Catalysed by phospho-N-acetylmuramoyl-pentapeptide-transferase: mraY (MWH26_04180).
- MurAc(oyl-L-Ala-D-gamma-Glu-L-Lys-D-Ala-D-Ala)-diphospho-undecaprenol => Undecaprenyl-diphospho-N-acetylmuramoyl-(N-acetylglucosamine)-L-alanyl-gamma-D-glutamyl-L-lysyl-D-alanyl-D-alanine. MurAc(oyl-L-Ala-D-gamma-Glu-L-Lys-D-Ala-D-Ala)-diphospho-undecaprenol + UDP-N-acetyl-alpha-D-glucosamine <=> Undecaprenyl-diphospho-N-acetylmuramoyl-(N-acetylglucosamine)-L-alanyl-gamma-D-glutamyl-L-lysyl-D-alanyl-D-alanine + UDP (R05662, EC 2.4.1.227). Catalysed by UDP-N-acetylglucosamine--N-acetylmuramyl-(pentapeptide) pyrophosphoryl-undecaprenol N-acetylglucosamine transferase: murG (MWH26_04195).
- UDP-N-acetylmuramoyl-L-alanyl-D-glutamate => UDP-N-acetylmuramoyl-L-alanyl-gamma-D-glutamyl-meso-2,6-diaminopimelate. ATP + UDP-N-acetylmuramoyl-L-alanyl-D-glutamate + meso-2,6-Diaminoheptanedioate <=> ADP + Orthophosphate + UDP-N-acetylmuramoyl-L-alanyl-gamma-D-glutamyl-meso-2,6-diaminopimelate (R02788, EC 6.3.2.13). Catalysed by UDP-N-acetylmuramoyl-L-alanyl-D-glutamate--2,6-diaminopimelate ligase: MWH26_04175.
- UDP-N-acetylmuramoyl-L-alanyl-gamma-D-glutamyl-meso-2,6-diaminopimelate + D-Alanyl-D-alanine => UDP-N-acetylmuramoyl-L-alanyl-D-glutamyl-6-carboxy-L-lysyl-D-alanyl-D-alanine. ATP + UDP-N-acetylmuramoyl-L-alanyl-gamma-D-glutamyl-meso-2,6-diaminopimelate + D-Alanyl-D-alanine <=> ADP + Orthophosphate + UDP-N-acetylmuramoyl-L-alanyl-D-glutamyl-6-carboxy-L-lysyl-D-alanyl-D-alanine (R04617, EC 6.3.2.10). Catalysed by Alr-MurF fusion protein: MWH26_00460; UDP-N-acetylmuramoyl-tripeptide--D-alanyl-D-alanine ligase: MWH26_16010.
- UDP-N-acetylmuramoyl-L-alanyl-D-glutamyl-6-carboxy-L-lysyl-D-alanyl-D-alanine + di-trans,poly-cis-Undecaprenyl phosphate => Undecaprenyl-diphospho-N-acetylmuramoyl-L-alanyl-D-glutamyl-meso-2,6-diaminopimeloyl-D-alanyl-D-alanine. UDP-N-acetylmuramoyl-L-alanyl-D-glutamyl-6-carboxy-L-lysyl-D-alanyl-D-alanine + di-trans,poly-cis-Undecaprenyl phosphate <=> UMP + Undecaprenyl-diphospho-N-acetylmuramoyl-L-alanyl-D-glutamyl-meso-2,6-diaminopimeloyl-D-alanyl-D-alanine (R05630, EC 2.7.8.13). Catalysed by phospho-N-acetylmuramoyl-pentapeptide-transferase: mraY.
- Undecaprenyl-diphospho-N-acetylmuramoyl-L-alanyl-D-glutamyl-meso-2,6-diaminopimeloyl-D-alanyl-D-alanine => Undecaprenyl-diphospho-N-acetylmuramoyl-(N-acetylglucosamine)-L-alanyl-D-glutamyl-meso-2,6-diaminopimeloyl-D-alanyl-D-alanine. Undecaprenyl-diphospho-N-acetylmuramoyl-L-alanyl-D-glutamyl-meso-2,6-diaminopimeloyl-D-alanyl-D-alanine + UDP-N-acetyl-alpha-D-glucosamine <=> Undecaprenyl-diphospho-N-acetylmuramoyl-(N-acetylglucosamine)-L-alanyl-D-glutamyl-meso-2,6-diaminopimeloyl-D-alanyl-D-alanine + UDP (R05032, EC 2.4.1.227). Catalysed by UDP-N-acetylglucosamine--N-acetylmuramyl-(pentapeptide) pyrophosphoryl-undecaprenol N-acetylglucosamine transferase: murG.
- UDP-N-acetyl-3-(1-carboxyvinyl)-D-glucosamine => UDP-N-acetylmuramate. UDP-N-acetylmuramate + NADP+ <=> UDP-N-acetyl-3-(1-carboxyvinyl)-D-glucosamine + NADPH + H+ (R03192, EC 1.3.1.98). Catalysed by UDP-N-acetylmuramate dehydrogenase: murB.
- trans,trans-Farnesyl diphosphate => di-trans,poly-cis-Undecaprenyl diphosphate. trans,trans-Farnesyl diphosphate + 8 Isopentenyl diphosphate <=> di-trans,poly-cis-Undecaprenyl diphosphate + 8 Diphosphate (R06447, EC 2.5.1.31). Catalysed by undecaprenyl diphosphate synthase: MWH26_00570.
- di-trans,poly-cis-Undecaprenyl diphosphate => di-trans,poly-cis-Undecaprenyl phosphate. di-trans,poly-cis-Undecaprenyl diphosphate + H2O <=> di-trans,poly-cis-Undecaprenyl phosphate + Orthophosphate (R05627, EC 3.6.1.27). Catalysed by undecaprenyl-diphosphatase: MWH26_12810; undecaprenyl-diphosphatase: MWH26_08765.

[Other genes on the map]
- MWH26_04170: transpeptidase family protein [K03587; EC 3.4.16.4]
- MWH26_04190: FtsW/RodA/SpoVE family cell cycle protein [K03588; EC 2.4.99.28]
- mtgA (MWH26_08035): monofunctional biosynthetic peptidoglycan transglycosylase [K03814; EC 2.4.99.28]
- MWH26_00235: transglycosylase domain-containing protein [K05366; EC 2.4.99.28, 3.4.16.4]
- MWH26_13570: transglycosylase domain-containing protein [K05366; EC 2.4.99.28, 3.4.16.4]
- pbpC (MWH26_02145): penicillin-binding protein 1C [K05367; EC 2.4.99.28]
- mrdA (MWH26_01255): penicillin-binding protein 2 [K05515; EC 3.4.16.4]
- MWH26_07845: peptidoglycan glycosyltransferase [K05515; EC 3.4.16.4]
- rodA (MWH26_01265): peptidoglycan glycosyltransferase [K05837; EC 2.4.99.28]
- MWH26_12650: D-alanyl-D-alanine carboxypeptidase [K07259; EC 3.4.16.4, 3.4.21.-]

Name of this pathway: Peptidoglycan biosynthesis - Hymenobacter sublimis
KEGG pathway hsb00550
Class: Metabolism > Glycan biosynthesis and metabolism
